A KEGG organism pathway
Organism: Martelella endophytica (Prokaryotes > Bacteria > Alphaproteobacteria > Martelella)
Derived from the reference map by orthology, which does not show that the pathway is active here.

Genes:
* TM49_19560: DNA mismatch repair protein MutS [K03555]
* TM49_01820: DNA mismatch repair protein MutL [K03572]
* TM49_16230: ATP-dependent DNA helicase [K03657; EC 5.6.2.4]
* TM49_16255: DNA helicase UvrD [K03657; EC 5.6.2.4]
* TM49_20175: ATP-dependent DNA helicase [K03657; EC 5.6.2.4]
* TM49_08655: exodeoxyribonuclease VII large subunit [K03601; EC 3.1.11.6]
* TM49_11830: exodeoxyribonuclease VII small subunit [K03602; EC 3.1.11.6]
* TM49_17650: single-stranded DNA exonuclease [K07462; EC 3.1.-.-]
* TM49_01725: single-stranded DNA-binding protein [K03111]
* TM49_16415: single-stranded DNA-binding protein [K03111]
* TM49_18150: DNA polymerase III subunit alpha [K02337; EC 2.7.7.7]
* TM49_20890: DNA polymerase III subunit beta [K02338; EC 2.7.7.7]
* TM49_00100: DNA polymerase III subunits gamma and tau [K02343; EC 2.7.7.7]
* TM49_04900: DNA polymerase III subunit delta [K02340; EC 2.7.7.7]
* TM49_15910: DNA polymerase III subunit delta' [K02341; EC 2.7.7.7]
* TM49_04965: DNA polymerase III subunit epsilon [K02342; EC 2.7.7.7]
* TM49_17535: hypothetical protein [K02342; EC 2.7.7.7]
* TM49_14710: DNA polymerase III subunit chi [K02339; EC 2.7.7.7]
* TM49_18195: NAD-dependent DNA ligase LigA [K01972; EC 6.5.1.2]
* TM49_13555: DNA methyltransferase [K06223; EC 2.1.1.72]

Name of this pathway: Mismatch repair - Martelella endophytica
KEGG pathway mey03430
Class: Genetic Information Processing > Replication and repair

DNA mismatch repair (MMR) is a highly conserved biological pathway that plays a key role in maintaining genomic stability. MMR corrects DNA mismatches generated during DNA replication, thereby preventing mutations from becoming permanent in dividing cells. MMR also suppresses homologous recombination and was recently shown to play a role in DNA damage signaling. Defects in MMR are associated with genome-wide instability, predisposition to certain types of cancer including HNPCC, resistance to certain chemotherapeutic agents, and abnormalities in meiosis and sterility in mammalian systems. The Escherichia coli MMR pathway has been extensively studied and is well characterized. In E. coli, the mismatch-activated MutS-MutL-ATP complex licenses MutH to incise the nearest unmethylated GATC sequence. UvrD and an exonuclease generate a gap. This gap is filled by pol III and DNA ligase. The GATC sites are then methylated by Dam. Several human MMR proteins have been identified based on their homology to E. coli MMR proteins. These include human homologs of MutS and MutL. Although E. coli MutS and MutL proteins are homodimers, human MutS and MutL homologs are heterodimers. The role of hemimethylated dGATC sites as a signal for strand discrimination is not conserved from E. coli to human. Human MMR is presumed to be nick-directed in vivo, and is thought to discriminate daughter and template strands using a strand-specific nick.
